Proteasomal Pup-dependent pathway in Nonomuraea solani

Class: Protein degradation. Proteins placed by automatic annotation (unreviewed entries).

Other members. Genes: pafA (SAMN05444920_103426, A0A1H6BKB3), prcA (SAMN05444920_122169, A0A1H6EVR6), pafA (SAMN05444920_122167, A0A1H6EY69), pup (SAMN05444920_122177, A0A1H6EY74), prcB (SAMN05444920_122170, A0A1H6EYG3), prcB (SAMN05444920_1402, A0A1H6F0A6)
